# Circadian rhythm - fly - Peromyscus leucopus (white-footed mouse)
KEGG pathway pleu04711
Organism: Peromyscus leucopus (white-footed mouse) (Eukaryotes > Animals > Mammals > Rodents)
Derived from the reference map by orthology, which does not show that the pathway is active here.
Class: Organismal Systems > Environmental adaptation

## Interactions and regulation (reference wiring, genes placed by orthology)
Key: -> activation, -| inhibition, => induced expression, =| repressed expression, --- binding, -+- dissociation, ..> indirect effect, -/- lost interaction, ... state change.
114694261 [CSNK1E] phosphorylates Per2
Per2 -> the complex of 114694261 [CSNK1E] + Per2
the complex of 114694261 [CSNK1E] + Per2 ... the complex of 114694261 [CSNK1E] + Per2
the complex of 114694261 [CSNK1E] + Per2 ... the complex of 114694261 [CSNK1E] + Per2
the complex of 114694261 [CSNK1E] + Per2 -| the complex of Bmal1 + Clock
the complex of Bmal1 + Clock => Per2; Hlf
Hlf => Clock; Bmal1
the complex of Lsm12 + Atxn2/Atxn2l -> Per2 (indirect effect)

## Genes
Clock (114682808): circadian locomoter output cycles protein kaput isoform X1 [K02223; EC 2.3.1.48]
Bmal1 (114697596): aryl hydrocarbon receptor nuclear translocator-like protein 1 isoform X1 [K02296]
Per2 (114700680): period circadian protein homolog 2 [K02633]
Gsk3b (114701479): glycogen synthase kinase-3 beta isoform X1 [K03083; EC 2.7.11.26]
114694261: casein kinase 1, epsilon [K08960; EC 2.7.11.1]
Hlf (114704592): hepatic leukemia factor [K09057]
Atxn2 (114681894): LOW QUALITY PROTEIN: ataxin-2 [K23625]
Atxn2l (114700310): LOW QUALITY PROTEIN: ataxin-2-like protein [K23625]
Lsm12 (114702218): protein LSM12 [K23643]
